Vitamins and Cofactor Biosynthesis in Flavobacterium caeni CGMCC 1 7031
Subsystem of EMBL GEMs Flavobacterium caeni CGMCC 1 7031, a genome-scale metabolic model of Flavobacterium caeni CGMCC 1 7031. It holds 3 reactions and 3 genes.
The model file names no subsystems; reactions are grouped by the subsystem or pathway that their identifiers have in BiGG, VMH, KEGG or MetaCyc, so a group may be only a fragment of its pathway.

1. Acyl Carrier Protein Synthase (ACPS), EC 3.6.1.-
   CoA + H2O → 2 H+ + Pantetheine 4'-phosphate + Adenosine 3',5'-bisphosphate  (cytosol)
   Genes: WP_091145045.1

2. Oxygen Independent coproporphyrinogen-III oxidase (CPPPGOAN2)
   2 S-Adenosyl-L-methionine + Coproporphyrinogen III + 2 NADPH + 2 Ferredoxin (oxidized form 4:2) → 2 CO2 + 2 5'-Deoxyadenosine + 2 H+ + 2 L-Methionine + 2 NADP+ + Protoporphyrinogen IX + 2 Ferredoxin (reduced form 4:2)  (cytosol)
   Genes: WP_091141716.1

3. Phosphopantothenate-cysteine ligase (PPNCL), EC 6.3.2.5
   D-4'-Phosphopantothenate + CTP + L-Cysteine → N-((R)-4-Phosphopantothenoyl)-L-cysteine + CDP + H+ + Phosphate  (cytosol)
   Genes: WP_091140580.1